Pathway: Homologous recombination - Actinobacillus indolicus
KEGG pathway aio03440
Organism: Actinobacillus indolicus (Prokaryotes > Bacteria > other Gammaproteobacteria > Actinobacillus)
Projected from a reference pathway through KEGG orthologs, so not all of it need apply to this organism.
Class: Genetic Information Processing > Replication and repair

Homologous recombination (HR) is essential for the accurate repair of DNA double-strand breaks (DSBs), potentially lethal lesions. HR takes place in the late S-G2 phase of the cell cycle and involves the generation of a single-stranded region of DNA, followed by strand invasion, formation of a Holliday junction, DNA synthesis using the intact strand as a template, branch migration and resolution. It is investigated that RecA/Rad51 family proteins play a central role. The breast cancer susceptibility protein Brca2 and the RecQ helicase BLM (Bloom syndrome mutated) are tumor suppressors that maintain genome integrity, at least in part, through HR.

[Genes]
* recJ (EXH44_00715): single-stranded-DNA-specific exonuclease RecJ [K07462; EC 3.1.-.-]
* EXH44_10280: single-stranded DNA-binding protein [K03111]
* recF (EXH44_03640): DNA replication/repair protein RecF [K03629]
* recO (EXH44_09485): DNA repair protein RecO [K03584]
* recR (EXH44_02915): recombination protein RecR [K06187]
* recA (EXH44_07765): recombinase RecA [K03553]
* polA (EXH44_10785): DNA polymerase I [K02335; EC 2.7.7.7]
* ruvA (EXH44_02270): Holliday junction branch migration protein RuvA [K03550]
* ruvB (EXH44_02265): Holliday junction branch migration DNA helicase RuvB [K03551; EC 5.6.2.4]
* ruvC (EXH44_01895): crossover junction endodeoxyribonuclease RuvC [K01159; EC 3.1.21.10]
* recG (EXH44_04590): ATP-dependent DNA helicase RecG [K03655; EC 5.6.2.4]
* recB (EXH44_02945): exodeoxyribonuclease V subunit beta [K03582; EC 3.1.11.5]
* recC (EXH44_05990): exodeoxyribonuclease V subunit gamma [K03583; EC 3.1.11.5]
* recD (EXH44_01805): exodeoxyribonuclease V subunit alpha [K03581; EC 3.1.11.5]
* dnaE (EXH44_08755): DNA polymerase III subunit alpha [K02337; EC 2.7.7.7]
* dnaN (EXH44_03645): DNA polymerase III subunit beta [K02338; EC 2.7.7.7]
* EXH44_01525: DNA polymerase III subunit gamma/tau [K02343; EC 2.7.7.7]
* holA (EXH44_08970): DNA polymerase III subunit delta [K02340; EC 2.7.7.7]
* EXH44_04770: DNA polymerase III subunit delta' [K02341; EC 2.7.7.7]
* dnaQ (EXH44_03560): DNA polymerase III subunit epsilon [K02342; EC 2.7.7.7]
* EXH44_07025: DNA polymerase III subunit chi [K02339; EC 2.7.7.7]
* EXH44_08460: DNA polymerase III subunit psi [K02344; EC 2.7.7.7]
* priA (EXH44_08595): primosomal protein N' [K04066; EC 5.6.2.4]
* priB (EXH44_08165): primosomal replication protein N [K02686]
* EXH44_01015: primosomal replication protein N [K04067]
